One subsystem of EMBL GEMs Phormidesmis priestleyi ULC007, a genome-scale metabolic model of Phormidesmis priestleyi ULC007: 48 reactions and 42 genes.
The model file names no subsystems; reactions are grouped by the subsystem or pathway that their identifiers have in BiGG, VMH, KEGG or MetaCyc, so a group may be only a fragment of its pathway.

1. 4 aminobenzoate extracellular to cytosol
   4-Aminobenzoate [extracellular space] <=> 4-Aminobenzoate [cytosol]

2. Adenosine transport in via proton symport
   Adenosine [extracellular space] + H+ [extracellular space] => Adenosine [cytosol] + H+ [cytosol]
   Genes: WP_073072684.1

3. L-arabinose transport via ABC system, EC 3.6.3.17
   ATP [cytosol] + H2O [cytosol] + L-Arabinose [extracellular space] => ADP [cytosol] + L-Arabinose [cytosol] + H+ [cytosol] + Phosphate [cytosol]
   Genes: WP_073068994.1 and WP_073069793.1 and WP_073074543.1

4. L-arabinose transport via proton symport
   L-Arabinose [extracellular space] + H+ [extracellular space] <=> L-Arabinose [cytosol] + H+ [cytosol]

5. L asparagine reversible transport via proton symport
   L-Asparagine [extracellular space] + H+ [extracellular space] <=> L-Asparagine [cytosol] + H+ [cytosol]

6. L aspartate reversible transport via proton symport
   L-Aspartate [extracellular space] + H+ [extracellular space] <=> L-Aspartate [cytosol] + H+ [cytosol]
   Genes: WP_083583257.1

7. Calcium efflux  via ABC system, EC 3.6.3, 3.6.3.8
   ATP [cytosol] + Calcium [cytosol] + H2O [cytosol] => ADP [cytosol] + H+ [cytosol] + Phosphate [cytosol] + Calcium [extracellular space]
   Genes: WP_073070218.1

8. Cadminum transport out via antiport
   Cadmium [cytosol] + H+ [extracellular space] + Potassium [extracellular space] => H+ [cytosol] + Potassium [cytosol] + Cadmium [extracellular space]
   Genes: WP_073075003.1

9. Choline transport via ABC system
   ATP [cytosol] + H2O [cytosol] + Choline [extracellular space] => ADP [cytosol] + Choline [cytosol] + H+ [cytosol] + Phosphate [cytosol]
   Genes: WP_073074575.1 and WP_073074576.1 and WP_073074594.1

10. Citrate transport in via Ni complex
   Citrate [extracellular space] + H+ [extracellular space] + Nickel [extracellular space] => Citrate [cytosol] + H+ [cytosol] + Nickel [cytosol]

11. Cobalt (Co+2) transport via diffusion (extracellular to cytoplasm)
   Co2+ [cytosol] <=> Co2+ [extracellular space]
   Genes: WP_073075173.1

12. Cytosine transport in via proton symport
   Cytosine [extracellular space] + H+ [extracellular space] => Cytosine [cytosol] + H+ [cytosol]
   Genes: WP_073072493.1

13. Cytidine transport in via proton symport
   Cytidine [extracellular space] + H+ [extracellular space] => Cytidine [cytosol] + H+ [cytosol]
   Genes: WP_073072684.1

14. Dodecanoate transport via proton symport
   Dodecanoate (n-C12:0) [periplasm] + H+ [periplasm] => Dodecanoate (n-C12:0) [cytosol] + H+ [cytosol]

15. Formate transport out via proton antiport
   Formate [cytosol] + H+ [extracellular space] => H+ [cytosol] + Formate [extracellular space]

16. D-glucuronate transport via proton symport, reversible
   D-Glucuronate [extracellular space] + H+ [extracellular space] <=> D-Glucuronate [cytosol] + H+ [cytosol]

17. L-glutamate transport via ABC system, EC 3.6.3.21
   ATP [cytosol] + H2O [cytosol] + L-Glutamate [extracellular space] => ADP [cytosol] + L-Glutamate [cytosol] + H+ [cytosol] + Phosphate [cytosol]
   Genes: WP_073068970.1 and WP_073072452.1

18. L glutamate transport via proton symport  reversible
   L-Glutamate [extracellular space] + H+ [extracellular space] <=> L-Glutamate [cytosol] + H+ [cytosol]
   Genes: WP_083583257.1

19. Glycine transport via ABC system
   ATP [cytosol] + H2O [cytosol] + Glycine [periplasm] => ADP [cytosol] + Glycine [cytosol] + H+ [cytosol] + Phosphate [cytosol]
   Genes: (WP_073070606.1 and WP_073070607.1 and WP_073071908.1 and WP_073071910.1) or (WP_073070884.1 and WP_073072214.1 and WP_073072892.1 and WP_073074453.1 and WP_073074509.1)

20. Glycine betaine transport via proton symport, reversible
   Glycine betaine [extracellular space] + H+ [extracellular space] <=> Glycine betaine [cytosol] + H+ [cytosol]

21. Sn-Glycerol 3-phosphate transport via ABC system, EC 3.6.3.20
   ATP [cytosol] + H2O [cytosol] + Glycerol 3-phosphate [extracellular space] => ADP [cytosol] + Glycerol 3-phosphate [cytosol] + H+ [cytosol] + Phosphate [cytosol]
   Genes: WP_073069213.1 and WP_073069790.1 and WP_083582760.1

22. Hexadecanoate transport via proton symport
   H+ [periplasm] + Hexadecanoate (n-C16:0) [periplasm] => H+ [cytosol] + Hexadecanoate (n-C16:0) [cytosol]
   Genes: WP_073072975.1

23. Ydroxyphenylacetate transport in via proton symporter
   H+ [extracellular space] + 4-Hydroxyphenylacetate [extracellular space] <=> H+ [cytosol] + 4-Hydroxyphenylacetate [cytosol]

24. Indoleacetaldehyde transport  extracellular
   Indole 3 acetaldehyde [cytosol] <=> Indole 3 acetaldehyde [extracellular space]

25. Lactose transport via PEP:Pyr PTS
   Phosphoenolpyruvate [cytosol] + Lactose [extracellular space] => Pyruvate [cytosol] + Lactose-6-phosphate [cytosol]

26. Malate HNa lactate antiporter
   L-Lactate [cytosol] + Sodium [cytosol] + 2 H+ [extracellular space] + L-Malate [extracellular space] => 2 H+ [cytosol] + L-Malate [cytosol] + L-Lactate [extracellular space] + Sodium [extracellular space]
   Genes: WP_073069011.1

27. MAN1P transport inout via proton symport
   H+ [extracellular space] + D-Mannose 1-phosphate [extracellular space] <=> H+ [cytosol] + D-Mannose 1-phosphate [cytosol]

28. MAN6P transport inout via proton symport
   H+ [extracellular space] + D-Mannose 6-phosphate [extracellular space] <=> H+ [cytosol] + D-Mannose 6-phosphate [cytosol]

29. Magnesium transport via ABC system, EC 3.6.3.2
   ATP [cytosol] + H2O [cytosol] + Magnesium [extracellular space] => ADP [cytosol] + H+ [cytosol] + Magnesium [cytosol] + Phosphate [cytosol]
   Genes: WP_073070328.1

30. Magnesium transport in/out via permease (no H+)
   Magnesium [extracellular space] => Magnesium [cytosol]
   Genes: WP_073074495.1 or WP_073075173.1

31. Methanesulfonate transport via ABC system
   ATP [cytosol] + H2O [cytosol] + Methanesulfonate [extracellular space] => ADP [cytosol] + H+ [cytosol] + Methanesulfonate [cytosol] + Phosphate [cytosol]
   Genes: WP_073070741.1 and WP_073075187.1 and WP_083583262.1

32. Ammonia ireversible transport (periplasm)
   H+ [periplasm] + Ammonium [periplasm] => H+ [cytosol] + Ammonium [cytosol]
   Genes: WP_073069295.1

33. O-antigen unit (O5) translocase
   H+ [periplasm] + Undecaprenyl diphosphate galactose-rhamnose-mannose-abequose-acetyl [cytosol] => H+ [cytosol] + Undecaprenyl diphosphate galactose-rhamnose-mannose-abequose-acetyl [periplasm]

34. O-antigen unit (O5) translocase
   Undecaprenyl diphosphate galactose-rhamnose-mannose-abequose-acetyl [periplasm] => Undecaprenyl diphosphate galactose-rhamnose-mannose-abequose-acetyl [extracellular space]

35. Octadecanoate transport via proton symport
   H+ [periplasm] + Octadecanoate (n-C18:0) [periplasm] => H+ [cytosol] + Octadecanoate (n-C18:0) [cytosol]

36. Octadecenoate transport via proton symport
   H+ [periplasm] + Octadecenoate (n-C18:1) [periplasm] => H+ [cytosol] + Octadecenoate (n-C18:1) [cytosol]

37. Pdima translocase
   Phthiocerol dimycocerosate A (Mtb) [cytosol] => Phthiocerol dimycocerosate A (Mtb) [extracellular space]

38. Phosphate transport via ABC system, EC 3.6.3.27
   ATP [cytosol] + H2O [cytosol] + Phosphate [extracellular space] => ADP [cytosol] + H+ [cytosol] + 2 Phosphate [cytosol]
   Genes: WP_073074442.1

39. Putrescine transport via ABC system, EC 3.6.3.31
   ATP [cytosol] + H2O [cytosol] + Putrescine [extracellular space] => ADP [cytosol] + H+ [cytosol] + Phosphate [cytosol] + Putrescine [cytosol]
   Genes: WP_073075244.1 and WP_073075245.1 and WP_073075246.1 and WP_073075249.1

40. L-serine transport via ABC system (periplasm)
   ATP [cytosol] + H2O [cytosol] + L-Serine [periplasm] => ADP [cytosol] + H+ [cytosol] + Phosphate [cytosol] + L-Serine [cytosol]
   Genes: WP_073070884.1 and WP_073072214.1 and WP_073072892.1 and WP_073074453.1 and WP_073074509.1

41. Sulfate transport in via proton symport
   H+ [extracellular space] + Sulfate [extracellular space] => H+ [cytosol] + Sulfate [cytosol]
   Genes: WP_073071754.1 or WP_073075183.1

42. Spermidine transport via ABC system, EC 3.6.3.31
   ATP [cytosol] + H2O [cytosol] + Spermidine [extracellular space] => ADP [cytosol] + H+ [cytosol] + Phosphate [cytosol] + Spermidine [cytosol]
   Genes: WP_073075244.1 and WP_073075245.1 and WP_073075246.1 and WP_073075249.1

43. Sulfur diffusion
   Sulfur [extracellular space] <=> Sulfur [cytosol]
   Genes: none (spontaneous)

44. Thymidine transport in via proton symport
   H+ [extracellular space] + Thymidine [extracellular space] => H+ [cytosol] + Thymidine [cytosol]
   Genes: WP_073072684.1

45. Tetradecanoate transport via proton symport
   H+ [periplasm] + Tetradecanoate (n-C14:0) [periplasm] => H+ [cytosol] + Tetradecanoate (n-C14:0) [cytosol]

46. Urate permease
   H+ [extracellular space] + Urate [extracellular space] <=> H+ [cytosol] + Urate [cytosol]

47. D-xylose transport in via proton symport
   H+ [extracellular space] + D-Xylose [extracellular space] => H+ [cytosol] + D-Xylose [cytosol]
   Genes: WP_073074549.1

48. Zinc transport out via antiport
   Zinc [cytosol] + H+ [extracellular space] + Potassium [extracellular space] => H+ [cytosol] + Potassium [cytosol] + Zinc [extracellular space]
   Genes: WP_073075003.1

Subsystem: Transport